A KEGG organism pathway
Organism: Lacunimicrobium album (Prokaryotes > Bacteria > Planctomycetota > Lacunimicrobium)
Genes are placed on KEGG's reference pathway by orthology. The organism may not use every step.
Only part of this genome's gene assignments is listed here.

Reactions:
  Glycine => Ammonia. Glycine + Tetrahydrofolate + NAD+ <=> 5,10-Methylenetetrahydrofolate + Ammonia + CO2 + NADH + H+ (R01221, EC 1.4.1.27). Catalysed by glycine cleavage system T protein (aminomethyltransferase): gcvT (SH248x_002445).
  Acetate => Acetyl-CoA. ATP + Acetate + CoA <=> AMP + Diphosphate + Acetyl-CoA (R00235, EC 6.2.1.1). Catalysed by acetyl-CoA synthetase: acs (SH248x_001212).

Name of this pathway: Glyoxylate and dicarboxylate metabolism - Lacunimicrobium album
KEGG pathway lalu00630
Class: Metabolism > Carbohydrate metabolism
